Organism: Leptospira fletcheri. Proteins placed by automatic annotation (unreviewed entries).

Sub-pathway: S-adenosyl-L-methionine from L-methionine
Step 1 of 1: methionine adenosyltransferase (EC 2.5.1.6). Genes: metK (EHO60_11010, A0A4R9GF36)
  L-methionine + ATP + H2O = S-adenosyl-L-methionine + phosphate + diphosphate [RHEA:21080]

Pathway: S-adenosyl-L-methionine biosynthesis (amino-acid biosynthesis) in Leptospira fletcheri.
